Organism: Candidatus Nitrosotenuis cloacae. Proteins placed by automatic annotation (unreviewed entries).

Sub-pathway: L-leucine from 3-methyl-2-oxobutanoate
Step 2 of 4: 3-isopropylmalate dehydratase (EC 4.2.1.33). Genes: leuC (SU86_003945, A0A3G1B3A2), SU86_003930 (A0A3G1B4J1), SU86_003935 (A0A3G1B6I6)
  (2R,3S)-3-isopropylmalate = (2S)-2-isopropylmalate [RHEA:32287]
Step 4 of 4: branched-chain-amino-acid transaminase (EC 2.6.1.42). Genes: ilvE (SU86_007905, A0A3G1B2F0), ilvE (SU86_007455, A0A3G1B5U1)
  L-valine + 2-oxoglutarate = 3-methyl-2-oxobutanoate + L-glutamate [RHEA:24813]
  L-leucine + 2-oxoglutarate = 4-methyl-2-oxopentanoate + L-glutamate [RHEA:18321]
  L-isoleucine + 2-oxoglutarate = (S)-3-methyl-2-oxopentanoate + L-glutamate [RHEA:24801]

Pathway: L-leucine biosynthesis (amino-acid biosynthesis) in Candidatus Nitrosotenuis cloacae.
